Inorganic Ion Transport and Metabolism in Pseudomonas oryzae KCTC 32247
Subsystem of EMBL GEMs Pseudomonas oryzae KCTC 32247, a genome-scale metabolic model of Pseudomonas oryzae KCTC 32247. It holds 35 reactions and 39 genes.
The model file names no subsystems; reactions are grouped by the subsystem or pathway that their identifiers have in BiGG, VMH, KEGG or MetaCyc, so a group may be only a fragment of its pathway.

1. Calcium / sodium antiporter (1:1) (CAt6pp)
   Calcium [cytosol] + Sodium [periplasm] <-> Sodium [cytosol] + Calcium [periplasm]
   Genes: WP_090347083.1

2. Chloride transport out via proton antiport (2:1) (periplasm) (CLt3_2pp)
   H+ [cytosol] + 2 Chloride [periplasm] -> 2 Chloride [cytosol] + H+ [periplasm]

3. Cobalt (Co+2) transport out via proton antiport (periplasm) (COBALT2t3pp)
   Co2+ [cytosol] + H+ [periplasm] -> H+ [cytosol] + Co2+ [periplasm]
   Genes: WP_090349171.1 or WP_090351183.1 or WP_090351943.1

4. Cuprous Oxidase (Cu+1) (CU1Opp), EC 1.16.3
   4 Cu+ + 4 H+ + O2 -> 4 Cu2+ + 2 H2O  (periplasm)
   Genes: WP_090348543.1 or WP_090348916.1 or WP_090349408.1

5. Copper (Cu+2) ABC transporter (periplasm) (CU2abcpp), EC 3.6.3.4
   ATP [cytosol] + Cu2+ [cytosol] + H2O [cytosol] -> ADP [cytosol] + H+ [cytosol] + Phosphate [cytosol] + Cu2+ [periplasm]
   Genes: WP_090349144.1

6. FMNH2-dependent monooxygenase (FDMO), EC 1.14.14.5
   Reduced FMN + Isethionic acid + O2 -> FMN + Glycolaldehyde + H+ + H2O + Sulfite  (cytosol)
   Genes: WP_090348169.1

7. FMNH2-dependent monooxygenase (methanesulfonate) (FDMO2), EC 1.14.14.5
   Reduced FMN + Methanesulfonate + O2 -> Formaldehyde + FMN + H+ + H2O + Sulfite  (cytosol)
   Genes: WP_090348169.1

8. FMNH2-dependent monooxygenase (ethanesulfonate) (FDMO3)
   Ethanesulfonate + Reduced FMN + O2 -> Acetaldehyde + FMN + H+ + H2O + Sulfite  (cytosol)
   Genes: WP_090348169.1

9. FMNH2-dependent monooxygenase (butanesulfonate) (FDMO4), EC 1.14.14.5
   Butanesulfonate + Reduced FMN + O2 -> Butanal + FMN + H+ + H2O + Sulfite  (cytosol)
   Genes: WP_090348169.1

10. FMNH2-dependent monooxygenase (sulfoacetate) (FDMO6)
   Reduced FMN + O2 + Sulfoacetate -> FMN + Glyoxylate + H+ + H2O + Sulfite  (cytosol)
   Genes: WP_090348169.1

11. Magnesium (Mg+2) ABC transporter (ubtake, periplasm) (MG2uabcpp), EC 3.6.3.2
   ATP [cytosol] + H2O [cytosol] + Magnesium [periplasm] -> ADP [cytosol] + H+ [cytosol] + Magnesium [cytosol] + Phosphate [cytosol]
   Genes: WP_090349225.1

12. Manganese (Mn+2) transport out via proton antiport (periplasm) (MN2t3pp)
   Mn2+ [cytosol] + H+ [periplasm] -> H+ [cytosol] + Mn2+ [periplasm]
   Genes: WP_090349171.1 or WP_090351183.1 or WP_090351943.1

13. Molybdate transport via ABC system (periplasm) (MOBDabcpp), EC 3.6.3.29
   ATP [cytosol] + H2O [cytosol] + Molybdate [periplasm] -> ADP [cytosol] + H+ [cytosol] + Molybdate [cytosol] + Phosphate [cytosol]
   Genes: WP_090348604.1 and WP_090348605.1 and WP_090350819.1

14. Sodium proton antiporter (H:NA is 2) (periplasm) (NAt3_2pp)
   Sodium [cytosol] + 2 H+ [periplasm] -> 2 H+ [cytosol] + Sodium [periplasm]
   Genes: WP_090352364.1

15. Sodium transport out via proton antiport (cytoplasm to periplasm) (NAt3pp)
   Sodium [cytosol] + H+ [periplasm] -> H+ [cytosol] + Sodium [periplasm]
   Genes: WP_090347957.1 or WP_090349437.1 or WP_090349598.1

16. Ammonia reversible transport (periplasm) (NH4tpp)
   Ammonium [periplasm] <-> Ammonium [cytosol]
   Genes: WP_090349159.1 or WP_090350515.1 (can also be spontaneous)

17. Nickle (Ni+2) transport out via proton antiport (periplasm) (NI2t3pp)
   Nickel [cytosol] + H+ [periplasm] -> H+ [cytosol] + Nickel [periplasm]
   Genes: WP_090349171.1 or WP_090351183.1 or WP_090351943.1

18. O2 transport via diffusion (periplasm) (O2tpp)
   O2 [periplasm] <-> O2 [cytosol]
   Genes: none (spontaneous)

19. Phosphate transport via ABC system (uptake, periplasm) (PIuabcpp), EC 3.6.3.27
   ATP [cytosol] + H2O [cytosol] + Phosphate [periplasm] -> ADP [cytosol] + H+ [cytosol] + 2 Phosphate [cytosol]
   Genes: WP_090350720.1 and WP_090350724.1 and WP_090350728.1 and WP_090352373.1

20. Salmochelin S4 Fe III transport via ABC system periplasm (SALCHS4FEabcpp)
   ATP [cytosol] + H2O [cytosol] + Salmochelin-S4-Fe-III [periplasm] -> ADP [cytosol] + H+ [cytosol] + Phosphate [cytosol] + Salmochelin-S4-Fe-III [cytosol]

21. Salmochelin S4 Fe III reduction Fe III unloading (SALCHS4FER3)
   Reduced riboflavin + 2 Salmochelin-S4-Fe-III -> 2 Fe2+ + 2 H+ + Riboflavin + 2 Salmochelin-S4  (cytosol)

22. Iron (Fe+2) transport out via proton antiport (periplasm) (FE2t3pp)
   Fe2+ [cytosol] + H+ [periplasm] -> H+ [cytosol] + Fe2+ [periplasm]
   Genes: WP_090351943.1

23. Iron (II) transport via ABC system (periplasm) (FE2abcpp)
   ATP [cytosol] + H2O [cytosol] + Fe2+ [periplasm] -> ADP [cytosol] + Fe2+ [cytosol] + H+ [cytosol] + Phosphate [cytosol]
   Genes: WP_090351530.1 or WP_090351816.1

24. Ferroxidase (FEROpp), EC 1.16.3.1
   4 Fe2+ + 4 H+ + O2 -> 4 Fe3+ + 2 H2O  (periplasm)
   Genes: WP_090348543.1 or WP_090348916.1 or WP_090349408.1

25. Iron (III) transport via ABC system (periplasm to cytoplasm) (FE3abcpp), EC 3.6.3.30
   ATP [cytosol] + H2O [cytosol] + Fe3+ [periplasm] -> ADP [cytosol] + Fe3+ [cytosol] + H+ [cytosol] + Phosphate [cytosol]
   Genes: WP_090347826.1 and WP_090350392.1 and WP_090350394.1

26. Salmochelin S4 transport secretion periplasm (SALCHS4tex)
   H+ [periplasm] + Salmochelin-S4 [periplasm] -> H+ [cytosol] + Salmochelin-S4 [extracellular space]

27. Sulfate transport in via proton symport (periplasm to cytoplasm) (SO4t2pp)
   H+ [periplasm] + Sulfate [periplasm] -> H+ [cytosol] + Sulfate [cytosol]
   Genes: WP_090349534.1

28. Sulfate transport via ABC system (periplasm) (SULabcpp), EC 3.6.3.25
   ATP [cytosol] + H2O [cytosol] + Sulfate [periplasm] -> ADP [cytosol] + H+ [cytosol] + Phosphate [cytosol] + Sulfate [cytosol]
   Genes: (WP_090348604.1 and WP_090348605.1 and WP_090350819.1) or (WP_090348177.1 and WP_090348178.1 and WP_090348179.1 and WP_090348180.1)

29. Thiosulfate transport via ABC system (periplasm) (TSULabcpp), EC 3.6.3.25
   ATP [cytosol] + H2O [cytosol] + Thiosulfate [periplasm] -> ADP [cytosol] + H+ [cytosol] + Phosphate [cytosol] + Thiosulfate [cytosol]
   Genes: WP_090348177.1 and WP_090348178.1 and WP_090348179.1 and WP_090348180.1

30. Cadmium (Cd+2) transport out via proton antiport (periplasm) (CD2t3pp)
   Cadmium [cytosol] + H+ [periplasm] -> H+ [cytosol] + Cadmium [periplasm]
   Genes: WP_090349171.1 or WP_090351183.1 or WP_090351943.1

31. Cadmium (+2) transport in via permease (no H+) (CD2tpp)
   Cadmium [periplasm] -> Cadmium [cytosol]

32. Potassium transport in via proton symport (periplasm) (Kt2pp)
   H+ [periplasm] + Potassium [periplasm] -> H+ [cytosol] + Potassium [cytosol]
   Genes: WP_090350941.1 or (WP_090350939.1 and WP_090350941.1)

33. Potassium transport out via proton antiport (periplasm) (Kt3pp)
   Potassium [cytosol] + H+ [periplasm] -> H+ [cytosol] + Potassium [periplasm]
   Genes: WP_090347957.1 or WP_090349213.1 or WP_090349437.1

34. Zinc (Zn+2) transport out via proton antiport (periplasm) (ZN2t3pp)
   Zinc [cytosol] + H+ [periplasm] -> H+ [cytosol] + Zinc [periplasm]
   Genes: WP_090349171.1 or WP_090351183.1 or WP_090351943.1

35. Zinc (Zn+2) transport via ABC system (periplasm) (ZNabcpp), EC 3.6.3.5
   ATP [cytosol] + H2O [cytosol] + Zinc [periplasm] -> ADP [cytosol] + H+ [cytosol] + Phosphate [cytosol] + Zinc [cytosol]
   Genes: WP_090351206.1 and WP_090351208.1 and WP_090351211.1

Genes: WP_090347083.1, WP_090349171.1, WP_090351183.1, WP_090351943.1, WP_090348543.1, WP_090348916.1, WP_090349408.1, WP_090349144.1, WP_090348169.1, WP_090351530.1, WP_090351816.1, WP_090347826.1, WP_090350392.1, WP_090350394.1, WP_090350941.1, WP_090350939.1, WP_090347957.1, WP_090349213.1, WP_090349437.1, WP_090349225.1, WP_090348604.1, WP_090348605.1, WP_090350819.1, WP_090352364.1, WP_090349598.1, WP_090349159.1, WP_090350515.1, WP_090350720.1, WP_090350724.1, WP_090350728.1, WP_090352373.1, WP_090349534.1, WP_090348177.1, WP_090348178.1, WP_090348179.1, WP_090348180.1, WP_090351206.1, WP_090351208.1, WP_090351211.1